EMBL GEMs Photobacterium gaetbulicola Gung47: Oxidative Phosphorylation
Organism: Photobacterium gaetbulicola Gung47
34 reactions and 50 genes.
The model file names no subsystems; reactions are grouped by the subsystem or pathway that their identifiers have in BiGG, VMH, KEGG or MetaCyc, so a group may be only a fragment of its pathway.

reaction | equation | compartment | EC | gene rule | PMID
Cytochrome oxidase bd (ubiquinol-8: 2 protons) | 2 H+ [cytosol] + 0.5 O2 [cytosol] + Ubiquinol-8 [cytosol] => H2O [cytosol] + Ubiquinone-8 [cytosol] + 2 H+ [extracellular space] | several | - | WP_044622850.1 and WP_044622851.1 | -
Cytochrome oxidase bd (ubiquinol-8: 2 protons) (periplasm) | 2 H+ [cytosol] + 0.5 O2 [cytosol] + Ubiquinol-8 [cytosol] => H2O [cytosol] + Ubiquinone-8 [cytosol] + 2 H+ [periplasm] | several | - | (WP_044622850.1 and WP_044622851.1) or (WP_044623104.1 and WP_044623105.1) | -
Glycerol-3-phosphate dehydrogenase (ubiquinone-8) | Glycerol 3-phosphate + Ubiquinone-8 => Dihydroxyacetone phosphate + Ubiquinol-8 | cytosol | - | WP_044622287.1 or (WP_044623039.1 and WP_044623040.1) or (WP_044623039.1 and WP_044623040.1 and WP_044623041.1) | -
Glucose dehydrogenase (ubiquinone-8 as acceptor) (periplasm) | Ubiquinone-8 [cytosol] + D-Glucose [periplasm] + H2O [periplasm] => Ubiquinol-8 [cytosol] + D-Gluconate [periplasm] + H+ [periplasm] | several | - | WP_052829845.1 | -
L-Lactate dehydrogenase (ubiquinone) | L-Lactate + Ubiquinone-8 => Pyruvate + Ubiquinol-8 | cytosol | 1.1.2.3 | WP_044622960.1 and WP_044622961.1 and WP_044622962.1 | -
NADH dehydrogenase (ubiquinone-8 ) | H+ + Nicotinamide adenine dinucleotide - reduced + Ubiquinone-8 => Nicotinamide adenine dinucleotide + Ubiquinol-8 | cytosol | - | WP_044622940.1 | -
NADPH Quinone Reductase (Ubiquinone-8) | H+ + Nicotinamide adenine dinucleotide phosphate - reduced + Ubiquinone-8 => Nicotinamide adenine dinucleotide phosphate + Ubiquinol-8 | cytosol | - | WP_044620931.1 or WP_044623736.1 | -
NAD transhydrogenase | Nicotinamide adenine dinucleotide + Nicotinamide adenine dinucleotide phosphate - reduced => Nicotinamide adenine dinucleotide - reduced + Nicotinamide adenine dinucleotide phosphate | cytosol | 1.6.1.3 | WP_044622116.1 or (WP_044621144.1 and WP_044621145.1) | -
Nitrite Reductase (NADH) | 5 H+ + 3 Nicotinamide adenine dinucleotide - reduced + Nitrite => 2 H2O + 3 Nicotinamide adenine dinucleotide + Ammonium | cytosol | 1.7.1.4 | (WP_039459548.1 and WP_082060656.1) or (WP_044623079.1 and WP_044623080.1) | -
Succinate dehyrdogenase | Flavin adenine dinucleotide reduced + Ubiquinone-8 => Flavin adenine dinucleotide oxidized + Ubiquinol-8 | cytosol | - | WP_044622789.1 and WP_044622790.1 and WP_044622791.1 and WP_044622792.1 | -
NAD(P) transhydrogenase | Nicotinamide adenine dinucleotide - reduced [cytosol] + Nicotinamide adenine dinucleotide phosphate [cytosol] + 2 H+ [extracellular space] => 2 H+ [cytosol] + Nicotinamide adenine dinucleotide [cytosol] + Nicotinamide adenine dinucleotide phosphate - reduced [cytosol] | several | 1.6.1.1 | WP_044621144.1 and WP_044621145.1 | -
NAD(P) transhydrogenase (periplasm) | Nicotinamide adenine dinucleotide - reduced [cytosol] + Nicotinamide adenine dinucleotide phosphate [cytosol] + 2 H+ [periplasm] => 2 H+ [cytosol] + Nicotinamide adenine dinucleotide [cytosol] + Nicotinamide adenine dinucleotide phosphate - reduced [cytosol] | several | 1.6.1.1 | WP_044621144.1 and WP_044621145.1 | -
Thioredoxin reductase (NADPH) | H+ + Nicotinamide adenine dinucleotide phosphate - reduced + Oxidized thioredoxin => Nicotinamide adenine dinucleotide phosphate + Reduced thioredoxin | cytosol | 1.8.1.9 | WP_044620582.1 or WP_044621434.1 or WP_044623827.1 or (WP_039468439.1 and WP_044623827.1) or (WP_044620582.1 and WP_044623827.1) | -
CYO1b | 0.5 O2 + 2 Ferrocytochrome c C42H53FeN8O6S2 => H2O + 2 Ferricytochrome c | cytosol | - | (WP_039461215.1 and WP_039461218.1 and WP_039461220.1 and WP_044623358.1) or (WP_044622292.1 and WP_044622293.1 and WP_044624348.1 and WP_044624349.1) | -
CYO1 KT | 2 H+ [cytosol] + Ubiquinol-8 [cytosol] + 2 Ferricytochrome c [cytosol] => Ubiquinone-8 [cytosol] + 2 H+ [periplasm] + 2 Ferrocytochrome c C42H53FeN8O6S2 [cytosol] | several | - | WP_044622432.1 and WP_044622433.1 and WP_044622434.1 | -
Cytochrome oxidase bd (menaquinol-8: 2 protons) (periplasm) | 2 H+ [cytosol] + Menaquinol 8 [cytosol] + 0.5 O2 [cytosol] => H2O [cytosol] + Menaquinone 8 [cytosol] + 2 H+ [periplasm] | several | - | WP_044622850.1 and WP_044622851.1 | -
Glycerol-3-phosphate dehydrogenase (menaquinone-8) | Glycerol 3-phosphate + Menaquinone 8 => Dihydroxyacetone phosphate + Menaquinol 8 | cytosol | - | (WP_044623039.1 and WP_044623040.1) or (WP_044623039.1 and WP_044623040.1 and WP_044623041.1) | -
Dimethyl sulfoxide reductase (Menaquinol 8) | Menaquinol 8 [cytosol] + Dimethyl sulfoxide [extracellular space] => Menaquinone 8 [cytosol] + Dimethyl sulfide [extracellular space] + H2O [extracellular space] | several | - | WP_044620865.1 and WP_052829635.1 | -
L-Lactate dehydrogenase (menaquinone) | L-Lactate + Menaquinone 8 => Menaquinol 8 + Pyruvate | cytosol | 1.1.2.3 | WP_044622960.1 and WP_044622961.1 and WP_044622962.1 | -
Dimethyl sulfoxide reductase (Menaquinol 8) (periplasm) | Menaquinol 8 [cytosol] + Dimethyl sulfoxide [periplasm] => Menaquinone 8 [cytosol] + Dimethyl sulfide [periplasm] + H2O [periplasm] | several | - | WP_044620865.1 and WP_052829635.1 | -
NADH dehydrogenase (menaquinone-8 & 0 protons) | H+ + Menaquinone 8 + Nicotinamide adenine dinucleotide - reduced => Menaquinol 8 + Nicotinamide adenine dinucleotide | cytosol | - | WP_044622623.1 or WP_044622940.1 | -
Trimethylamine N-oxide reductase (menaquinol 8) | Menaquinol 8 [cytosol] + H+ [extracellular space] + Trimethylamine N-oxide [extracellular space] => Menaquinone 8 [cytosol] + H2O [extracellular space] + Trimethylamine [extracellular space] | several | - | (WP_039456602.1 and WP_044623531.1) or (WP_044620865.1 and WP_052829635.1) | -
NADPH Quinone Reductase (Menaquinone-8) | H+ + Menaquinone 8 + Nicotinamide adenine dinucleotide phosphate - reduced => Menaquinol 8 + Nicotinamide adenine dinucleotide phosphate | cytosol | - | WP_044620931.1 or WP_044622623.1 | -
Trimethylamine N-oxide reductase (menaquinol 8) (periplasm) | Menaquinol 8 [cytosol] + H+ [periplasm] + Trimethylamine N-oxide [periplasm] => Menaquinone 8 [cytosol] + H2O [periplasm] + Trimethylamine [periplasm] | several | - | (WP_039456602.1 and WP_044623531.1) or (WP_044620865.1 and WP_052829635.1) | -
Dimethyl sulfoxide reductase (Demethylmenaquinol 8) | 2-Demethylmenaquinol 8 [cytosol] + Dimethyl sulfoxide [extracellular space] => 2-Demethylmenaquinone 8 [cytosol] + Dimethyl sulfide [extracellular space] + H2O [extracellular space] | several | - | WP_044620865.1 and WP_052829635.1 | -
Glycerol-3-phosphate dehydrogenase (demethylmenaquinone-8) | 2-Demethylmenaquinone 8 + Glycerol 3-phosphate => 2-Demethylmenaquinol 8 + Dihydroxyacetone phosphate | cytosol | 1.1.99.5 | (WP_044623039.1 and WP_044623040.1) or (WP_044623039.1 and WP_044623040.1 and WP_044623041.1) | -
Dimethyl sulfoxide reductase (Demethylmenaquinol 8) (periplasm) | 2-Demethylmenaquinol 8 [cytosol] + Dimethyl sulfoxide [periplasm] => 2-Demethylmenaquinone 8 [cytosol] + Dimethyl sulfide [periplasm] + H2O [periplasm] | several | - | WP_044620865.1 and WP_052829635.1 | -
NADH dehydrogenase (demethylmenaquinone-8 & 0 protons) | 2-Demethylmenaquinone 8 + H+ + Nicotinamide adenine dinucleotide - reduced => 2-Demethylmenaquinol 8 + Nicotinamide adenine dinucleotide | cytosol | - | WP_044622940.1 | -
Tetrathionate Dehydrogenase Demethylmenaquinol 8 periplasm | 2-Demethylmenaquinol 8 [cytosol] + Tetrathionate [periplasm] => 2-Demethylmenaquinone 8 [cytosol] + 2 H+ [periplasm] + 2 Thiosulfate [periplasm] | several | - | - | -
NADPH Quinone Reductase (2-Demethylmenaquinone-8) | 2-Demethylmenaquinone 8 + H+ + Nicotinamide adenine dinucleotide phosphate - reduced => 2-Demethylmenaquinol 8 + Nicotinamide adenine dinucleotide phosphate | cytosol | - | WP_044620931.1 | -
Trimethylamine N-oxide reductase (demethylmenaquinol 8) | 2-Demethylmenaquinol 8 [cytosol] + H+ [extracellular space] + Trimethylamine N-oxide [extracellular space] => 2-Demethylmenaquinone 8 [cytosol] + H2O [extracellular space] + Trimethylamine [extracellular space] | several | - | (WP_039456602.1 and WP_044623531.1) or (WP_044620865.1 and WP_052829635.1) | -
Trimethylamine N-oxide reductase (demethylmenaquinol 8) (periplasm) | 2-Demethylmenaquinol 8 [cytosol] + H+ [periplasm] + Trimethylamine N-oxide [periplasm] => 2-Demethylmenaquinone 8 [cytosol] + H2O [periplasm] + Trimethylamine [periplasm] | several | - | (WP_039456602.1 and WP_044623531.1) or (WP_044620865.1 and WP_052829635.1) | -
Fumarate reductase | Fumarate + Ubiquinol-8 => Ubiquinone-8 + Succinate | cytosol | - | WP_039458938.1 and WP_039458941.1 and WP_039458945.1 and WP_044622060.1 | -
Succinate dehydrogenase (irreversible) | Ubiquinone-8 + Succinate => Fumarate + Ubiquinol-8 | cytosol | - | WP_044622789.1 and WP_044622790.1 and WP_044622791.1 and WP_044622792.1 | -